A KEGG organism pathway
Organism: Actinoplanes friuliensis (Prokaryotes > Bacteria > Actinomycetota > Actinoplanes)
Genes are placed on KEGG's reference pathway by orthology. The organism may not use every step.

## Reactions
- O-1-Alk-1-enyl-2-acyl-sn-glycero-3-phosphoethanolamine => 1-Alkenyl-2-acylglycerol. O-1-Alk-1-enyl-2-acyl-sn-glycero-3-phosphoethanolamine + H2O <=> 1-Alkenyl-2-acylglycerol + Ethanolamine phosphate (R07381, EC 3.1.4.3). Catalysed by phospholipase C: AFR_15205.
- Acylglycerone phosphate => O-Alkylglycerone phosphate. Acylglycerone phosphate + Long-chain alcohol <=> O-Alkylglycerone phosphate + Long-chain acid anion (R04311, EC 2.5.1.26). Catalysed by alkyldihydroxyacetonephosphate synthase: AFR_33880.

The pathway described above: Ether lipid metabolism - Actinoplanes friuliensis
KEGG pathway afs00565
Class: Metabolism > Lipid metabolism
